One subsystem of EMBL GEMs Thermodesulfovibrio yellowstonii DSM 11347, a genome-scale metabolic model of Thermodesulfovibrio yellowstonii DSM 11347: 10 reactions and 9 genes.
The model file names no subsystems; reactions are grouped by the subsystem or pathway that their identifiers have in BiGG, VMH, KEGG or MetaCyc, so a group may be only a fragment of its pathway.

reaction | equation | compartment | EC | gene rule | PMID
Cysteine synthase  Thiosulfate | O-Acetyl-L-serine + Reduced thioredoxin + Thiosulfate <=> Acetate + L-Cysteine + H+ + Sulfite + Oxidized thioredoxin | cytosol | 2.5.1.47, 2.5.1.49, 4.2.99.8 | - | -
Cysteine desulfurase | L-Cysteine => L-Alanine + Sulfur | cytosol | - | YP_002249122.1 | -
Cysteine transaminase | 2-Oxoglutarate + L-Cysteine <=> L-Glutamate + Mercaptopyruvate | cytosol | 2.6.1.3 | YP_002247988.1 | -
Alanyl aminopeptidase (cys-gly) | Cys-Gly + H2O => L-Cysteine + Glycine | cytosol | 3.4.13.18 | YP_002249122.1 | -
Cysteine synthase | O-Acetyl-L-serine + Hydrogen sulfide => Acetate + L-Cysteine + H+ | cytosol | 2.5.1.65 | YP_002248801.1 | -
Sulfate adenyltransferase | ATP + GTP + H2O + Sulfate => Adenosine 5'-phosphosulfate + GDP + Phosphate + Diphosphate | cytosol | 2.7.7.4 | YP_002249163.1 | -
Adenylyl-sulfate kinase | Adenosine 5'-phosphosulfate + ATP => ADP + H+ + 3'-Phosphoadenylyl sulfate | cytosol | 2.7.1.25 | YP_002248321.1 or YP_002249650.1 | -
Phosphoadenylyl-sulfate reductase (thioredoxin) | 3'-Phosphoadenylyl sulfate + Reduced thioredoxin => 2 H+ + Adenosine 3',5'-bisphosphate + Sulfite + Oxidized thioredoxin | cytosol | 1.8.4.8 | YP_002249716.1 | -
3',5'-bisphosphate nucleotidase | H2O + Adenosine 3',5'-bisphosphate => AMP + Phosphate | cytosol | 3.1.3.7 | YP_002249296.1 | -
O-acetyl-L-serine sulfhydrylase | O-Acetyl-L-serine + Thiosulfate => Acetate + S-Sulfo-L-cysteine | cytosol | 2.5.1.47 | YP_002248118.1 | -

Subsystem: Cysteine Metabolism